# Cytoskeleton organisation > actin and tubulin folding > Prefoldin co-chaperone complex > component PFD3

Organism: Chlamydomonas reinhardtii
Source: MapMan bin assignment (PLAZA 5.0)

Genes assigned to this bin (1):
- CHLRE_06g261650v5 (uncharacterized protein)

Identifier: 20.3.2.3
Parent bin: Cytoskeleton organisation > actin and tubulin folding > Prefoldin co-chaperone complex
